L-arginine biosynthesis in Falsiruegeria mediterranea M17

Class: Amino-acid biosynthesis. Proteins placed by automatic annotation (unreviewed entries).

Sub-pathway: N(2)-acetyl-L-ornithine from L-glutamate
Step 1 of 4: amino-acid N-acetyltransferase (EC 2.3.1.1); glutamate N-acetyltransferase (EC 2.3.1.35). Genes: argJ (TRM7615_00556, A0A2R8C3S7)
  L-glutamate + acetyl-CoA = N-acetyl-L-glutamate + CoA + H(+) [RHEA:24292]
  N(2)-acetyl-L-ornithine + L-glutamate = N-acetyl-L-glutamate + L-ornithine [RHEA:15349]
Step 2 of 4: acetylglutamate kinase (EC 2.7.2.8). Genes: argB (TRM7615_03389, A0A2R8CBP0)
  N-acetyl-L-glutamate + ATP = N-acetyl-L-glutamyl 5-phosphate + ADP [RHEA:14629]
Step 3 of 4: N-acetyl-gamma-glutamyl-phosphate reductase (EC 1.2.1.38). Genes: argC (TRM7615_02210, A0A2R8C8F9)
  N-acetyl-L-glutamate 5-semialdehyde + phosphate + NADP(+) = N-acetyl-L-glutamyl 5-phosphate + NADPH + H(+) [RHEA:21588]
Step 4 of 4: acetylornithine transaminase (EC 2.6.1.11). Genes: argD (TRM7615_01917, A0A2R8C7P2)
  N(2)-acetyl-L-ornithine + 2-oxoglutarate = N-acetyl-L-glutamate 5-semialdehyde + L-glutamate [RHEA:18049]

Sub-pathway: carbamoyl phosphate from bicarbonate
Step 1 of 1: carbamoyl-phosphate synthase (glutamine-hydrolyzing) (EC 6.3.5.5). Genes: carA (TRM7615_00922, A0A2R8C511)
  hydrogencarbonate + L-glutamine + 2 ATP + H2O = carbamoyl phosphate + L-glutamate + 2 ADP + phosphate + 2 H(+) [RHEA:18633]
  L-glutamine + H2O = L-glutamate + NH4(+) [RHEA:15889]
Step 1 of 1: carbamoyl-phosphate synthase (glutamine-hydrolyzing) (EC 6.3.5.5); carbamoyl-phosphate synthase (ammonia) (EC 6.3.4.16). Genes: carB (TRM7615_01880, A0A2R8C7H2)
  hydrogencarbonate + L-glutamine + 2 ATP + H2O = carbamoyl phosphate + L-glutamate + 2 ADP + phosphate + 2 H(+) [RHEA:18633]
  hydrogencarbonate + NH4(+) + 2 ATP = carbamoyl phosphate + 2 ADP + phosphate + 2 H(+) [RHEA:18029]

Sub-pathway: L-arginine from L-ornithine and carbamoyl phosphate
Step 2 of 3: argininosuccinate synthase (EC 6.3.4.5). Genes: argG (TRM7615_00513, A0A2R8C3M9)
  L-citrulline + L-aspartate + ATP = 2-(N(omega)-L-arginino)succinate + AMP + diphosphate + H(+) [RHEA:10932]
Step 3 of 3: argininosuccinate lyase (EC 4.3.2.1). Genes: argH (TRM7615_01333, A0A2R8C604)
  2-(N(omega)-L-arginino)succinate = fumarate + L-arginine [RHEA:24020]
